Peinf101Scf00835g06019 targets
Petunia inflata, PlantRegMap

Method: promoter scan with the factor's binding motif, no further support

Genes with the motif in their promoter (203):
Peinf101Scf01077g08021, Peinf101Scf00038g15008, Peinf101Scf00120g13022, Peinf101Scf00495g04010, Peinf101Scf01482g11005, Peinf101Scf01611g04001, Peinf101Scf00395g00030, Peinf101Scf04761g00012, Peinf101Scf00034g10011, Peinf101Scf02652g00067, Peinf101Scf01632g06036, Peinf101Scf01577g04010, Peinf101Scf00317g02025, Peinf101Scf01732g05011, Peinf101Scf00674g08021, Peinf101Scf01732t00003, Peinf101Scf02749g00005, Peinf101Scf00536g15024, Peinf101Scf00267g16013, Peinf101Scf00458g03036, Peinf101Scf00959g08016, Peinf101Scf00510g00004, Peinf101Scf00976g07005, Peinf101Scf00736g27002, Peinf101Scf02768g00001,
Peinf101Scf00191g34011, Peinf101Scf00936g05005, Peinf101Scf00267t01001, Peinf101Scf00506g02022, Peinf101Scf00633g01023, Peinf101Scf01556t00001, Peinf101Scf01189g04046, Peinf101Scf00197g28004, Peinf101Scf01893g00028, Peinf101Scf03683t00001, Peinf101Scf00082g23022, Peinf101Scf01164g02024, Peinf101Scf19771g00004, Peinf101Scf01350g00022, Peinf101Scf00107g02012, Peinf101Scf00979g02009, Peinf101Scf02714g00009, Peinf101Scf00128g01004, Peinf101Scf00445g18016, Peinf101Scf08732g00006, Peinf101Scf02778g00039, Peinf101Scf00872g15047, Peinf101Scf00095g11004, Peinf101Scf02502g04036, Peinf101Scf05577g00034,
Peinf101Scf01043g01004, Peinf101Scf00181g15018, Peinf101Scf01032g05027, Peinf101Scf00076g02016, Peinf101Scf00094g08016, Peinf101Scf00061g03016, Peinf101Scf02279g02027, Peinf101Scf00637g07001, Peinf101Scf00151t09001, Peinf101Scf02318g06044, Peinf101Scf02332g00020, Peinf101Scf00960g00003, Peinf101Scf00292g01013, Peinf101Scf00471g08009, Peinf101Scf01234g09046, Peinf101Scf00639g04008, Peinf101Scf00236g03023, Peinf101Scf00734g04012, Peinf101Scf00936g05012, Peinf101Scf00107g06012, Peinf101Scf00404g00034, Peinf101Scf01208g03006, Peinf101Scf00338g08016, Peinf101Scf01178g02009, Peinf101Scf00118g04018,
Peinf101Scf00395g00033, Peinf101Scf10045g00002, Peinf101Scf02638g00004, Peinf101Scf00969g03022, Peinf101Scf00959g06016, Peinf101Scf00144g04016, Peinf101Scf02382g06013, Peinf101Scf01086t00001, Peinf101Scf00506g19004, Peinf101Scf00454t00001, Peinf101Scf00132g10012, Peinf101Scf00914g07050, Peinf101Scf02582g00027, Peinf101Scf00267g03009, Peinf101Scf02898g00002, Peinf101Scf01317g04053, Peinf101Scf00156g15010, Peinf101Scf01236g01002, Peinf101Scf00782t18001, Peinf101Scf02008g02036, Peinf101Scf00930g07016, Peinf101Scf00339g03022, Peinf101Scf00978g00005, Peinf101Ctg13368154g00003, Peinf101Scf01555g00019,
Peinf101Scf00301g01019, Peinf101Scf00680g00002, Peinf101Scf01347g01003, Peinf101Scf00471g08007, Peinf101Scf02246g00001, Peinf101Scf01117g09016, Peinf101Scf01632g03027, Peinf101Scf04736g01034, Peinf101Scf05424g00022, Peinf101Scf00832t03001, Peinf101Scf00475g00010, Peinf101Scf00457g19011, Peinf101Scf01767g01047, Peinf101Scf01029g00009, Peinf101Scf01538g02009, Peinf101Scf01633g06038, Peinf101Scf00782g03022, Peinf101Scf03690g00002, Peinf101Scf00102g14003, Peinf101Scf00082g21001, Peinf101Scf00267g08008, Peinf101Scf00217g04011, Peinf101Scf02819t00002, Peinf101Scf03661g00030, Peinf101Scf00753g07018,
Peinf101Scf01933g03022, Peinf101Scf01734g04029, Peinf101Scf00928g06045, Peinf101Scf01142g05048, Peinf101Scf02160g01015, Peinf101Scf00415g15017, Peinf101Scf00605g00028, Peinf101Scf00206g01010, Peinf101Scf00050g07012, Peinf101Scf00137g04017, Peinf101Ctg13791182g00004, Peinf101Scf03734g00005, Peinf101Scf00962g13030, Peinf101Scf02161g00047, Peinf101Scf00175g11024, Peinf101Scf01329t11001, Peinf101Scf00664g08002, Peinf101Scf02382g05059, Peinf101Scf00731g00020, Peinf101Scf00655g16014, Peinf101Scf00381g04015, Peinf101Scf00677g12016, Peinf101Scf00071g07010, Peinf101Scf17149g00001, Peinf101Scf03354g00004,
Peinf101Scf00650g13037, Peinf101Scf10127g00004, Peinf101Scf00500g03003, Peinf101Scf01171g02035, Peinf101Scf01201g01017, Peinf101Scf00832g08005, Peinf101Scf16998g00001, Peinf101Scf00614g01013, Peinf101Scf01651g00005, Peinf101Scf00889g05003, Peinf101Scf03456g00005, Peinf101Scf01803g02003, Peinf101Scf00023g02010, Peinf101Scf01061g02003, Peinf101Scf01022g12008, Peinf101Scf00044g11011, Peinf101Scf00653g11005, Peinf101Scf01754g00011, Peinf101Scf01671g03031, Peinf101Scf01189g04044, Peinf101Scf00889g15030, Peinf101Scf05495g00047, Peinf101Scf00665g07034, Peinf101Scf01663g01024, Peinf101Scf01161t00001,
Peinf101Scf03338g00025, Peinf101Scf01154g04016, Peinf101Scf01889g05041, Peinf101Scf01502g00014, Peinf101Scf03699g00011, Peinf101Scf02382g02036, Peinf101Scf00125t12002, Peinf101Scf00782g01005, Peinf101Scf02361g00002, Peinf101Scf00118g00003, Peinf101Scf00500g09030, Peinf101Scf01469g02020, Peinf101Scf01271g10020, Peinf101Scf00122g04022, Peinf101Scf03087g00006, Peinf101Scf00536g05009, Peinf101Scf00540g03015, Peinf101Scf00793g13024, Peinf101Scf00500g12028, Peinf101Scf00439g04009, Peinf101Scf08917g00004, Peinf101Scf01077g08006, Peinf101Scf02687g00010, Peinf101Scf00738g01008, Peinf101Scf00755g06003,
Peinf101Scf01332g01012, Peinf101Scf00889g08033, Peinf101Scf00525g01002
